UDP-alpha-D-glucuronate biosynthesis in Paenibacillus psychroresistens

Class: Nucleotide-sugar biosynthesis. Proteins placed by automatic annotation (unreviewed entries).

Sub-pathway: UDP-alpha-D-glucuronate from UDP-alpha-D-glucose
Step 1 of 1: UDP-glucose 6-dehydrogenase (EC 1.1.1.22). Genes: EHS13_08510 (A0A6B8RG45), EHS13_28760 (A0A6B8RTS9), EHS13_03535 (A0A6B8RW40), EHS13_21195 (A0A6B8RWC9)
  UDP-alpha-D-glucose + 2 NAD(+) + H2O = UDP-alpha-D-glucuronate + 2 NADH + 3 H(+) [RHEA:23596]
